Organism: Falco tinnunculus. Proteins placed by automatic annotation (unreviewed entries).

Sub-pathway: S-methyl-5-thio-alpha-D-ribose 1-phosphate from S-methyl-5'-thioadenosine (phosphorylase route)
Step 1 of 1: S-methyl-5'-thioadenosine phosphorylase (EC 2.4.2.28). Genes: MTAP (A0A8C4U9Y5)
  S-methyl-5'-thioadenosine + phosphate = 5-(methylsulfanyl)-alpha-D-ribose 1-phosphate + adenine [RHEA:11852]

Sub-pathway: L-methionine from S-methyl-5-thio-alpha-D-ribose 1-phosphate
Step 2 of 6: methylthioribulose 1-phosphate dehydratase (EC 4.2.1.109). Genes: APIP (A0A8C4V8Y1)
  5-(methylsulfanyl)-D-ribulose 1-phosphate = 5-methylsulfanyl-2,3-dioxopentyl phosphate + H2O [RHEA:15549]
Step 5 of 6: acireductone dioxygenase (Ni(2+)-requiring) (EC 1.13.11.53); acireductone dioxygenase (Fe(2+)-requiring) (EC 1.13.11.54). Genes: ADI1 (A0A8C4UAX5)
  1,2-dihydroxy-5-(methylsulfanyl)pent-1-en-3-one + O2 = 3-(methylsulfanyl)propanoate + CO + formate + 2 H(+) [RHEA:14161]
  1,2-dihydroxy-5-(methylsulfanyl)pent-1-en-3-one + O2 = 4-methylsulfanyl-2-oxobutanoate + formate + 2 H(+) [RHEA:24504]

Pathway: L-methionine biosynthesis via salvage pathway (amino-acid biosynthesis) in Falco tinnunculus.
